Organism: Brassica oleracea
Source: MapMan bin assignment (PLAZA 5.0)

Genes assigned to this bin (2):
- BolC6t37683H
- BolC8t50975H

MapMan bin: Protein biosynthesis > translation elongation > eEF5 poly-P/G elongation factor activity > regulatory eEF5 hypusination > deoxyhypusine hydroxylase
Identifier: 17.5.3.2.2
Parent bin: Protein biosynthesis > translation elongation > eEF5 poly-P/G elongation factor activity > regulatory eEF5 hypusination
